CTP biosynthesis via de novo pathway in Sphingomonas gilva

Class: Pyrimidine metabolism. Proteins placed by automatic annotation (unreviewed entries).

Sub-pathway: UDP from UMP (UMPK route)
Step 1 of 1: UMP kinase (EC 2.7.4.22). Genes: pyrH (D1610_15770, A0A396RK38)
  UMP + ATP = UDP + ADP [RHEA:24400]

Sub-pathway: CTP from UDP
Step 2 of 2: CTP synthase (glutamine hydrolyzing) (EC 6.3.4.2). Genes: pyrG (D1610_15125, A0A396RJS3)
  UTP + L-glutamine + ATP + H2O = CTP + L-glutamate + ADP + phosphate + 2 H(+) [RHEA:26426]
  L-glutamine + H2O = L-glutamate + NH4(+) [RHEA:15889]
  UTP + NH4(+) + ATP = CTP + ADP + phosphate + 2 H(+) [RHEA:16597]
